Organism: Pelistega suis. Proteins placed by automatic annotation (unreviewed entries).

Sub-pathway: acetoacetate from (S)-3-hydroxy-3-methylglutaryl-CoA
Step 1 of 1: hydroxymethylglutaryl-CoA lyase (EC 4.1.3.4). Genes: HKX39_00510 (A0A849P4Y8)
  (3S)-3-hydroxy-3-methylglutaryl-CoA = acetoacetate + acetyl-CoA [RHEA:24404]

Pathway: (S)-3-hydroxy-3-methylglutaryl-CoA degradation (metabolic intermediate metabolism) in Pelistega suis.
